Mitochondrial fatty acid beta-oxidation in Fregata magnificens

Class: Lipid metabolism. Proteins placed by automatic annotation (unreviewed entries).

Member: long-chain-acyl-CoA dehydrogenase (EC 1.3.8.8). Genes: Acadl (FREMAG_R04554, A0A850VNN1)
  hexanoyl-CoA + oxidized [electron-transfer flavoprotein] + H(+) = (2E)-hexenoyl-CoA + reduced [electron-transfer flavoprotein] [RHEA:43464]
  tetradecanoyl-CoA + oxidized [electron-transfer flavoprotein] + H(+) = (2E)-tetradecenoyl-CoA + reduced [electron-transfer flavoprotein] [RHEA:47316]
  oxidized [electron-transfer flavoprotein] + hexadecanoyl-CoA + H(+) = (2E)-hexadecenoyl-CoA + reduced [electron-transfer flavoprotein] [RHEA:43448]
  dodecanoyl-CoA + oxidized [electron-transfer flavoprotein] + H(+) = (2E)-dodecenoyl-CoA + reduced [electron-transfer flavoprotein] [RHEA:47296]
  decanoyl-CoA + oxidized [electron-transfer flavoprotein] + H(+) = (2E)-decenoyl-CoA + reduced [electron-transfer flavoprotein] [RHEA:48176]
  octanoyl-CoA + oxidized [electron-transfer flavoprotein] + H(+) = (2E)-octenoyl-CoA + reduced [electron-transfer flavoprotein] [RHEA:48180]
  oxidized [electron-transfer flavoprotein] + (9Z)-octadecenoyl-CoA + H(+) = (2E,9Z)-octadecadienoyl-CoA + reduced [electron-transfer flavoprotein] [RHEA:47300]
  eicosanoyl-CoA + oxidized [electron-transfer flavoprotein] + H(+) = (2E)-eicosenoyl-CoA + reduced [electron-transfer flavoprotein] [RHEA:47236]
  octadecanoyl-CoA + oxidized [electron-transfer flavoprotein] + H(+) = (2E)-octadecenoyl-CoA + reduced [electron-transfer flavoprotein] [RHEA:47240]
  a long-chain 2,3-saturated fatty acyl-CoA + oxidized [electron-transfer flavoprotein] + H(+) = a long-chain (2E)-enoyl-CoA + reduced [electron-transfer flavoprotein] [RHEA:17721]
  (5Z)-tetradecenoyl-CoA + oxidized [electron-transfer flavoprotein] + H(+) = (2E,5Z)-tetradecadienoyl-CoA + reduced [electron-transfer flavoprotein] [RHEA:47448]
  docosanoyl-CoA + oxidized [electron-transfer flavoprotein] + H(+) = (2E)-docosenoyl-CoA + reduced [electron-transfer flavoprotein] [RHEA:47228]
  tetracosanoyl-CoA + oxidized [electron-transfer flavoprotein] + H(+) = (2E)-tetracosenoyl-CoA + reduced [electron-transfer flavoprotein] [RHEA:47232]
